Pathway: Arachidonic acid metabolism - Archangium violaceum
KEGG pathway avm00590
Organism: Archangium violaceum (Prokaryotes > Bacteria > Myxococcota > Archangium)
Projected from a reference pathway through KEGG orthologs, so not all of it need apply to this organism.
Class: Metabolism > Lipid metabolism

## Reactions
- Prostaglandin E2 => Prostaglandin F2alpha. Prostaglandin F2alpha + NADP+ <=> Prostaglandin E2 + NADPH + H+ (R02581, EC 1.1.1.184, 1.1.1.189). Catalysed by carbonyl reductase 1: JQX13_23670.
- Arachidonate => 15(S)-HPETE. Arachidonate + Oxygen <=> 15(S)-HPETE (R01593, EC 1.13.11.33). Catalysed by arachidonate 15-lipoxygenase: JQX13_11260, JQX13_27420.
- Leukotriene A4 => Leukotriene B4. Leukotriene A4 + H2O <=> Leukotriene B4 (R03057, EC 3.3.2.6). Catalysed by leukotriene-A4 hydrolase: JQX13_32530.
